Lysine biosynthesis - Lapidilactobacillus dextrinicus
KEGG pathway ldx00300
Organism: Lapidilactobacillus dextrinicus (Prokaryotes > Bacteria > Bacilli > Lapidilactobacillus)
Genes are placed on KEGG's reference pathway by orthology. The organism may not use every step.
Only part of this genome's gene assignments is listed here.
Class: Metabolism > Amino acid metabolism

Reactions:
2-Oxoadipate <=> L-2-Aminoadipate. L-2-Aminoadipate + 2-Oxoglutarate <=> 2-Oxoadipate + L-Glutamate (R01939, EC 2.6.1.39). Catalysed by 2-aminoadipate transaminase: LH506_08610.
meso-2,6-Diaminoheptanedioate => L-Lysine. meso-2,6-Diaminoheptanedioate <=> L-Lysine + CO2 (R00451, EC 4.1.1.20). Catalysed by diaminopimelate decarboxylase: LH506_01330.
meso-2,6-Diaminoheptanedioate => UDP-N-acetylmuramoyl-L-alanyl-gamma-D-glutamyl-meso-2,6-diaminopimelate. ATP + UDP-N-acetylmuramoyl-L-alanyl-D-glutamate + meso-2,6-Diaminoheptanedioate <=> ADP + Orthophosphate + UDP-N-acetylmuramoyl-L-alanyl-gamma-D-glutamyl-meso-2,6-diaminopimelate (R02788, EC 6.3.2.13). Catalysed by UDP-N-acetylmuramoyl-L-alanyl-D-glutamate--2,6-diaminopimelate ligase: LH506_08715, LH506_08765.
UDP-N-acetylmuramoyl-L-alanyl-gamma-D-glutamyl-meso-2,6-diaminopimelate => UDP-N-acetylmuramoyl-L-alanyl-D-glutamyl-6-carboxy-L-lysyl-D-alanyl-D-alanine. ATP + UDP-N-acetylmuramoyl-L-alanyl-gamma-D-glutamyl-meso-2,6-diaminopimelate + D-Alanyl-D-alanine <=> ADP + Orthophosphate + UDP-N-acetylmuramoyl-L-alanyl-D-glutamyl-6-carboxy-L-lysyl-D-alanyl-D-alanine (R04617, EC 6.3.2.10). Catalysed by UDP-N-acetylmuramoyl-tripeptide--D-alanyl-D-alanine ligase: LH506_02725.
